One subsystem of EMBL GEMs Marivita hallyeonensis DSM 29431, a genome-scale metabolic model of Marivita hallyeonensis DSM 29431: 5 reactions and 2 genes.
The model file names no subsystems; reactions are grouped by the subsystem or pathway that their identifiers have in BiGG, VMH, KEGG or MetaCyc, so a group may be only a fragment of its pathway.

reaction | equation | compartment | EC | gene rule | PMID
DCPDPS | Farnesyl diphosphate + 7 Isopentenyl diphosphate => 7 Diphosphate + (E,E,E,E,E,E,E,Z,Z) Decaprenyl diphosphate | cytosol | - | - | -
UDPDPS2 | Isopentenyl diphosphate + (E,E,E,E,E,E,E,Z,Z) Decaprenyl diphosphate => Diphosphate + Undecaprenyl diphosphate | cytosol | - | WP_072778545.1 | -
Decaprenyl synthase | Farnesyl diphosphate + 7 Isopentenyl diphosphate => 7 Diphosphate + All trans Decaprenyl diphosphate | cytosol | 2.5.1.91 | WP_072778545.1 | -
Undecaprenyl-diphosphate synthase | Isopentenyl diphosphate + All trans Decaprenyl diphosphate => Diphosphate + Undecaprenyl diphosphate | cytosol | - | WP_072778545.1 | -
2C-methyl-D-erythritol 2,4 cyclodiphosphate dehydratase | 2-C-methyl-D-erythritol 2,4-cyclodiphosphate + H+ => 1-hydroxy-2-methyl-2-(E)-butenyl 4-diphosphate + H2O | cytosol | - | WP_072777058.1 | -

Subsystem: Polyprenyl Metabolism